Organism: Apteryx owenii. Proteins placed by automatic annotation (unreviewed entries).

Sub-pathway: selenocysteinyl-tRNA(Sec) from L-seryl-tRNA(Sec) (archaeal/eukaryal route)
Step 2 of 2: O-phospho-L-seryl-tRNA(Sec):L-selenocysteinyl-tRNA synthase (EC 2.9.1.2). Genes: ENSAOWG00000017868.1 (A0A8B9QIB4)
  O-phospho-L-seryl-tRNA(Sec) + selenophosphate + H2O = L-selenocysteinyl-tRNA(Sec) + 2 phosphate [RHEA:25041]

Pathway: selenocysteinyl-tRNA(Sec) biosynthesis (aminoacyl-trna biosynthesis) in Apteryx owenii.
